Organism: Chinchilla lanigera
Source: Rat Genome Database Pathway Ontology annotations
Evidence codes: ISO sequence orthology

Genes annotated directly: ISO from SMPDB (19):
- Aldh4a1 (aldehyde dehydrogenase 4 family member A1)
- Arg1 (arginase 1)
- Asl (argininosuccinate lyase)
- Ass1 (argininosuccinate synthase 1)
- Ckb (creatine kinase B)
- Cps1 (carbamoyl-phosphate synthase 1)
- Dao (D-amino acid oxidase)
- Eprs1 (glutamyl-prolyl-tRNA synthetase 1)
- Gamt (guanidinoacetate N-methyltransferase)
- Gatm (glycine amidinotransferase)
- Glud1 (glutamate dehydrogenase 1)
- Got1 (glutamic-oxaloacetic transaminase 1)
- Nos1 (nitric oxide synthase 1)
- Oat (ornithine aminotransferase)
- Otc (ornithine transcarbamylase)
- P4ha3 (prolyl 4-hydroxylase subunit alpha 3)
- Pycr2 (pyrroline-5-carboxylate reductase 2)
- Rars2 (arginyl-tRNA synthetase 2, mitochondrial)
- Slc25a15 (solute carrier family 25 member 15)

Pathway: arginine and proline metabolic pathway
Those metabolic reactions involved in the synthesis, utilization and/or degradation of arginine - an essential amino acid - and proline - an amino acid that can play important roles in protein secondary structure.
Identifier: PW:0000050
Parent terms: is a amino acid metabolic pathway (KEGG)
